Pathway: Cobalamin transport and metabolism - Streptomyces armeniacus
KEGG pathway sarm04980
Organism: Streptomyces armeniacus (Prokaryotes > Bacteria > Actinomycetota > Streptomyces)
Genes are placed on KEGG's reference pathway by orthology. The organism may not use every step.
Class: Organismal Systems > Digestive system

[Interactions and regulation (reference wiring, genes placed by orthology)]
  DVA86_08810 [MMAB]/DVA86_20775 [MMAB] activates Cob(II)alamin by binding.
  Cobamide coenzyme activates DVA86_23125 [MUT]/DVA86_23130 [MUT].
  Cobamide coenzyme binds DVA86_07160 [MMAA] group (DVA86_07160 [MMAA], DVA86_08795 [MMAA], DVA86_20870 [MMAA], DVA86_23135 [MMAA]).
  DVA86_07160 [MMAA] group binds DVA86_23125 [MUT]/DVA86_23130 [MUT].

[Genes]
  DVA86_08810: ATP:cob(I)alamin adenosyltransferase [K00798; EC 2.5.1.17]
  DVA86_20775: cob(I)yrinic acid a,c-diamide adenosyltransferase [K00798; EC 2.5.1.17]
  DVA86_07160: methylmalonyl Co-A mutase-associated GTPase MeaB [K07588; EC 3.6.5.-]
  DVA86_08795: methylmalonyl Co-A mutase-associated GTPase MeaB [K07588; EC 3.6.5.-]
  DVA86_20870: methylmalonyl Co-A mutase-associated GTPase MeaB [K07588; EC 3.6.5.-]
  DVA86_23135: methylmalonyl Co-A mutase-associated GTPase MeaB [K07588; EC 3.6.5.-]
  DVA86_23125: methylmalonyl-CoA mutase [K01847; EC 5.4.99.2]
  DVA86_23130: methylmalonyl-CoA mutase [K01847; EC 5.4.99.2]
  metH (DVA86_05695): (GenBank) methionine synthase [K00548; EC 2.1.1.13]
